Organism: Parasphaerochaeta coccoides DSM 17374, genome GCF_000208385.1 (Spirochaetota); 1 of 12 orthologous groups of one pathway present.

- RibF1, FAD synthase (COG0196; EC 2.7.7.2): SPICO_RS03025 (WP_013739221.1, 298 aa)
Not found in this genome: ribA (COG0807), gch3 (COG2429), ArfB (COG1402), RibD1 (COG0117), RibD2 (COG1985), RibB (COG0108), RibE (COG0054), RibC (COG0307), RibCA (COG1731), RifK (COG1339), RibL (COG0615)

Pathway or system: Riboflavin/FAD biosynthesis.
